Glutathione biosynthesis in Pachysolen tannophilus NRRL Y-2460

Class: Sulfur metabolism. Proteins placed by automatic annotation (unreviewed entries).

Sub-pathway: glutathione from L-cysteine and L-glutamate
Step 1 of 2: glutamate--cysteine ligase (EC 6.3.2.2). Genes: PACTADRAFT_49044 (A0A1E4TZZ3)
  L-cysteine + L-glutamate + ATP = gamma-L-glutamyl-L-cysteine + ADP + phosphate + H(+) [RHEA:13285]
